Lipid metabolism > fatty acid synthesis > fatty acid desaturation and elongation
Galdieria sulphuraria, MapMan bin assignment (Mercator4 X4, Ensembl Plants 39)

Identifier: 5.1.9
Parent bin: Lipid metabolism > fatty acid synthesis
Child terms with annotated genes: Lipid metabolism > fatty acid synthesis > fatty acid desaturation and elongation > delta-7/delta-9 fatty acid desaturase (2); Lipid metabolism > fatty acid synthesis > fatty acid desaturation and elongation > omega-3/omega-6 fatty acid desaturase (2); Lipid metabolism > fatty acid synthesis > fatty acid desaturation and elongation > delta 3-trans-hexadecenoic acid phosphatidylglycerol desaturase (3); Lipid metabolism > fatty acid synthesis > fatty acid desaturation and elongation > fatty acid elongation (5)

Lipid metabolism > fatty acid synthesis > fatty acid desaturation and elongation > delta-7/delta-9 fatty acid desaturase (2):
- Gasu_52000 (stearoyl-CoA desaturase (delta-9 desaturase))
- Gasu_05920 (stearoyl-CoA desaturase (delta-9 desaturase))

Lipid metabolism > fatty acid synthesis > fatty acid desaturation and elongation > omega-3/omega-6 fatty acid desaturase (2):
Gasu_32800 Gasu_25760

Lipid metabolism > fatty acid synthesis > fatty acid desaturation and elongation > delta 3-trans-hexadecenoic acid phosphatidylglycerol desaturase (3):
- Gasu_21010 (small conjugating protein ligase)
- Gasu_28340 (small conjugating protein ligase)
- Gasu_48000 (small conjugating protein ligase)

Lipid metabolism > fatty acid synthesis > fatty acid desaturation and elongation > fatty acid elongation (5):
Gasu_12280, Gasu_26960, Gasu_32810, Gasu_39620, Gasu_55690
